S-adenosyl-L-methionine biosynthesis in Fictibacillus macauensis ZFHKF-1

Class: Amino-acid biosynthesis. Proteins placed by automatic annotation (unreviewed entries).

Sub-pathway: S-adenosyl-L-methionine from L-methionine
Step 1 of 1: methionine adenosyltransferase (EC 2.5.1.6). Genes: metK (A374_09868, I8UF76)
  L-methionine + ATP + H2O = S-adenosyl-L-methionine + phosphate + diphosphate [RHEA:21080]
